Organism: Solanum lycopersicum
Source: LycoCyc Gramene table (computationally predicted pathway/genome database)

Reaction steps:
1. S-adenosyl-L-methionine + trans-cinnamate => methylcinnamate + S-adenosyl-L-homocysteine
   no enzyme is linked to this step in the database
2. S-adenosyl-L-methionine + isoeugenol => H+ + isomethyleugenol + S-adenosyl-L-homocysteine (EC 2.1.1.146, 2.1.1.279)
   enzyme: Chavicol O-methyltransferase, encoded by SGN-U570080, SGN-U570079, SGN-U583335
   enzyme: Eugenol O-methyltransferase, encoded by SGN-U575022
3. S-adenosyl-L-methionine + eugenol => H+ + methyleugenol + S-adenosyl-L-homocysteine (EC 2.1.1.146)
   enzyme: Chavicol O-methyltransferase, encoded by SGN-U570080, SGN-U570079, SGN-U583335
   enzyme: Eugenol O-methyltransferase, encoded by SGN-U575022
4. S-adenosyl-L-methionine + chavicol => H+ + methylchavicol + S-adenosyl-L-homocysteine (EC 2.1.1.146)
   enzyme: Chavicol O-methyltransferase, encoded by SGN-U570080, SGN-U570079, SGN-U583335
   enzyme: Eugenol O-methyltransferase, encoded by SGN-U575022

Genes (4): SGN-U570080, SGN-U570079, SGN-U575022, SGN-U583335

Pathway name: volatile cinnamoic ester biosynthesis

Identifier: PWY-4201
Pathway class: Cinnamate Biosynthesis; Metabolic Clusters
Expected taxonomic range: Magnoliopsida
Expected taxonomic range: Magnoliopsida
References: PMID 10995350, 21807213, 21879766, 12872929, 21492885, 12657305, 15326281, 12732318, 10712525, 10415125, 9439593, 9159948, 11884690

Summary (from the reference record of this pathway):
General information: A broad variety of volatile ester compounds have been found to constitute components of complex cocktails in numerous plants emitted to serve in both reproductive and vegetative processes. More than 1.000 low-molecular-weight organic compounds have been identified to date [PMID 15326281], most of them components of floral scents. The flower volatiles function as pollinator attractants but may also be involved in defense mechanism, such as airborne signals to attract natural predators of herbivores [PMID 12732318], to directly repel herbivores or to activate defense-related genes in neighboring plants or healthy tissue in infected plants (Shulaev et al. 1997). Although phenylpropanoid derivatives are not usually volatile, some of them with a reduced carboxyl group at C9 (e.g. aldehydes, alcohols) or those containing alkyl additions to the hydroxyl groups of the benzyl ring or to the carboxyl group (i.e. esters, ethers) are volatile [PMID 10712525]. Methyl(iso)eugenol, methylchavicol and methylcinnamate are frequently found and investigated in floral scents of Clarkia breweri and Ocimum basilicum. Together with benzenoid esters, terpenoids, fatty acid derivatives, C5-branched compounds, and various nitrogen and sulfur containing compounds [PMID 15326281] cinnamoic esters form the core of physiologically active volatiles in plants. Certain volatiles such as methylsalicylate and methyl jasmonate (jasmonic acid biosynthesis) are also thought to be involved in cell-to-cell signaling. Special information: The methyltransferases involved in the reactions of the pathway (e.g. IEMT - isoeugenol methyltransferase) share high identities at the amino acid level with other methyltransferases involved in the lignin biosynthetic pathway (COMT - caffeic acid/5-hydroxyferulic acid O-methyltransferase). However, they express a distinct substrate specificity and methylation regiospecificity which is caused by only a few amino acid changes [PMID 10415125] [PMID 9439593]. It was also shown that the gene encoding IEMT in fragrant and non-fragrant lines of Clarkia breweri exhibits flower-specific and temporal expression patterns [PMID 9159948] indicating the importance of those processes for the evolution of new scents. Gang and coworkes [PMID 11884690] demonstrated that a single amino acid change discriminates the substrate specificity between CVOMT1 (chavicol-O-methyltransferase) and EOMT1 (eugenol-O-methyltransferase) in Ocimum basilicum. It was concluded that the relative ease and interconvertibility of this event leading to new specific enzymatic activities may constitute a factor facilitating convergent evolution.
